A KEGG organism pathway
Organism: Mastomys coucha (southern multimammate mouse) (Eukaryotes > Animals > Mammals > Rodents)
Projected from a reference pathway through KEGG orthologs, so not all of it need apply to this organism.

## Interactions and regulation (reference wiring, genes placed by orthology)
- Key: -> activation, -| inhibition, => induced expression, =| repressed expression, --- binding, -+- dissociation, ..> indirect effect, -/- lost interaction, ... state change.
- Gsk3b -/- Ctnnb1
- Ctnnb1 -> Tcf7 group (Tcf7, Tcf7l1, Tcf7l2, Lef1)
- Tcf7 group => Birc5; Myc; Ccnd1
- Kras -> Pik3cb group (Pik3cb, Pik3ca, Pik3cd, Pik3r2, Pik3r1, Pik3r3); Braf/Raf1/Araf; Ralgds
- Pik3cb group -> Akt1/Akt2/Akt3
- Akt1/Akt2/Akt3 phosphorylates Gsk3b, Bad and Casp9
- Braf/Raf1/Araf phosphorylates Map2k1/Map2k2
- Map2k1/Map2k2 phosphorylates Mapk6/Mapk1/Mapk3
- Mapk6/Mapk1/Mapk3 phosphorylates Jun, Fos and Myc
- Myc => Ccnd1
- Fos => Ccnd1
- Jun => Ccnd1
- Ralgds -> Rala/Ralb
- Rala/Ralb -> Rac1 group (Rac1, Rac2, Rac3, Rhoa, 116076329 [RHOA])
- Rac1 group -> Mapk10/Mapk9/Mapk8
- the complex of Tgfbr1 + Tgfbr2 -/- Smad2/Smad3
- Smad2/Smad3 --- Smad4
- Casp3 -> Dcc
- Dcc -/- the complex of Casp9 + Appl1
- the complex of Casp9 + Appl1 -/- Casp3
- Bax -| Bcl2
- Egf -> Egfr
- Egfr -> Grb2
- Egfr -> Pik3cb group (indirect effect)
- Grb2 -> Sos1/Sos2
- Sos1/Sos2 -> Kras/Nras
- Kras/Nras -> Braf/Raf1/Araf
- Braf/Raf1/Araf -> Map2k1/Map2k2 (phosphorylation)
- Map2k1/Map2k2 -> Mapk6/Mapk1/Mapk3 (phosphorylation)
- Pik3cb group -> Phosphatidylinositol-3,4,5-trisphosphate
- Phosphatidylinositol-3,4,5-trisphosphate -> Akt1/Akt2/Akt3
- Akt1/Akt2/Akt3 -> Mtor
- Mtor -> Rps6kb1/Rps6kb2
- Pmaip1 -| Bcl2
- Bcl2l11 -| Bcl2
- Bad -| Bcl2
- Bbc3 -| Bcl2
- Tp53 -/- Cdkn1a; Gadd45b/Gadd45g/Gadd45a; Bax; Bak1; Ddb2; Polk
- Tgfa -> Egfr
- Ereg -> Egfr
- Areg -> Egfr

## Genes
- Pik3cb (116073929): phosphatidylinositol 4,5-bisphosphate 3-kinase catalytic subunit beta isoform isoform X1 [K00922; EC 2.7.1.153]
- Pik3ca (116095058): phosphatidylinositol 4,5-bisphosphate 3-kinase catalytic subunit alpha isoform isoform X1 [K00922; EC 2.7.1.153]
- Pik3cd (116097037): phosphatidylinositol 4,5-bisphosphate 3-kinase catalytic subunit delta isoform isoform X1 [K00922; EC 2.7.1.153]
- Apc2 (116075850): adenomatous polyposis coli protein 2 isoform X1 [K02085]
- Apc (116086966): adenomatous polyposis coli protein isoform X1 [K02085]
- Ctnnb1 (116073724): catenin beta-1 [K02105]
- Axin1 (116076684): axin-1 isoform X1 [K02157]
- Bad (116103467): bcl2-associated agonist of cell death isoform X1 [K02158]
- Bax (116102201): apoptosis regulator BAX isoform X1 [K02159]
- Bcl2 (116097315): apoptosis regulator Bcl-2 [K02161]
- Casp3 (116069240): caspase-3 [K02187; EC 3.4.22.56]
- Tcf7 (116077224): transcription factor 7 isoform X1 [K02620]
- Pik3r2 (116069491): phosphatidylinositol 3-kinase regulatory subunit beta [K02649]
- Pik3r1 (116083721): phosphatidylinositol 3-kinase regulatory subunit alpha isoform X1 [K02649]
- Pik3r3 (116096465): phosphatidylinositol 3-kinase regulatory subunit gamma isoform X1 [K02649]
- Gsk3b (116085894): glycogen synthase kinase-3 beta isoform X1 [K03083; EC 2.7.11.26]
- Sos1 (116080813): son of sevenless homolog 1 [K03099]
- Sos2 (116080934): son of sevenless homolog 2 isoform X1 [K03099]
- Polk (116083555): DNA polymerase kappa isoform X1 [K03511; EC 2.7.7.7]
- Egf (116093773): pro-epidermal growth factor [K04357]
- Egfr (116071392): epidermal growth factor receptor [K04361; EC 2.7.10.1]
- Grb2 (116076719): growth factor receptor-bound protein 2 [K04364]
- Braf (116098774): serine/threonine-protein kinase B-raf isoform X1 [K04365; EC 2.7.11.1]
- Raf1 (116099433): RAF proto-oncogene serine/threonine-protein kinase isoform X1 [K04366; EC 2.7.11.1]
- Map2k1 (116073764): dual specificity mitogen-activated protein kinase kinase 1 [K04368; EC 2.7.12.2]
- Map2k2 (116076013): dual specificity mitogen-activated protein kinase kinase 2 isoform X1 [K04369; EC 2.7.12.2]
- Mapk6 (116073648): mitogen-activated protein kinase 6 [K04371; EC 2.7.11.24]
- Mapk1 (116085641): mitogen-activated protein kinase 1 [K04371; EC 2.7.11.24]
- Mapk3 (116102969): mitogen-activated protein kinase 3 [K04371; EC 2.7.11.24]
- Myc (116082253): myc proto-oncogene protein [K04377]
- Fos (116080518): proto-oncogene c-Fos [K04379]
- Axin2 (116076714): axin-2 [K04385]
- Tgfbr2 (116073579): TGF-beta receptor type-2 isoform X1 [K04388; EC 2.7.11.30]
- Rac1 (116068714): ras-related C3 botulinum toxin substrate 1 [K04392]
- Casp9 (116096967): caspase-9 [K04399; EC 3.4.22.62]
- Gadd45b (116075868): growth arrest and DNA damage-inducible protein GADD45 beta [K04402]
- Gadd45g (116081743): growth arrest and DNA damage-inducible protein GADD45 gamma [K04402]
- Gadd45a (116099018): growth arrest and DNA damage-inducible protein GADD45 alpha [K04402]
- Mapk10 (116067982): mitogen-activated protein kinase 10 isoform X1 [K04440; EC 2.7.11.24]
- Mapk9 (116076765): mitogen-activated protein kinase 9 isoform X1 [K04440; EC 2.7.11.24]
- Mapk8 (116085336): mitogen-activated protein kinase 8 isoform X1 [K04440; EC 2.7.11.24]
- Jun (116096245): transcription factor AP-1 [K04448]
- Tp53 (116077116): cellular tumor antigen p53 isoform X1 [K04451]
- Akt1 (116079779): RAC-alpha serine/threonine-protein kinase [K04456; EC 2.7.11.1]
- Akt2 (116101889): RAC-beta serine/threonine-protein kinase [K04456; EC 2.7.11.1]
- Akt3 (116104026): RAC-gamma serine/threonine-protein kinase isoform X1 [K04456; EC 2.7.11.1]
- Tcf7l1 (116099088): transcription factor 7-like 1 isoform X1 [K04490]
- Tcf7l2 (116104020): transcription factor 7-like 2 isoform X1 [K04491]
- Lef1 (116093789): lymphoid enhancer-binding factor 1 isoform X1 [K04492]
- Smad2 (116087365): mothers against decapentaplegic homolog 2 isoform X1 [K04500]
- Smad4 (116087335): mothers against decapentaplegic homolog 4 [K04501]
- Ccnd1 (116103285): G1/S-specific cyclin-D1 isoform X1 [K04503]
- Rhoa (116073981): transforming protein RhoA [K04513]
- 116076329: LOW QUALITY PROTEIN: transforming protein RhoA-like [K04513]
- Tgfbr1 (116095983): TGF-beta receptor type-1 isoform X1 [K04674; EC 2.7.11.30]
- Rps6kb1 (116079205): ribosomal protein S6 kinase beta-1 isoform X1 [K04688; EC 2.7.11.1]
- Rps6kb2 (116103319): ribosomal protein S6 kinase beta-2 isoform X1 [K04688; EC 2.7.11.1]
- Cdkn1a (116075178): cyclin-dependent kinase inhibitor 1 [K06625]
- Dcc (116087326): netrin receptor DCC isoform X1 [K06765]
- Mtor (116097015): serine/threonine-protein kinase mTOR isoform X1 [K07203; EC 2.7.11.1]
- Kras (116099791): GTPase KRas isoform X1 [K07827]
- Nras (116093530): GTPase NRas [K07828]
- Rala (116081427): ras-related protein Ral-A [K07834]
- Ralb (116097777): ras-related protein Ral-B [K07835]
- Rac2 (116075508): ras-related C3 botulinum toxin substrate 2 isoform X1 [K07860]
- Rac3 (116077969): ras-related C3 botulinum toxin substrate 3 isoform X1 [K07861]
- Birc5 (116078576): baculoviral IAP repeat-containing protein 5 [K08731]
- Ralgds (116089898): ral guanine nucleotide dissociation stimulator isoform X1 [K08732]
- Appl1 (116085385): DCC-interacting protein 13-alpha [K08733]
- Mlh1 (116072734): DNA mismatch repair protein Mlh1 isoform X1 [K08734]
- Msh2 (116079775): DNA mismatch repair protein Msh2 [K08735]
- Msh3 (116083706): DNA mismatch repair protein Msh3 isoform X1 [K08736]
- Msh6 (116080432): DNA mismatch repair protein Msh6 [K08737]
- 116090342: cytochrome c [K08738]
- 116098897: cytochrome c [K08738]
- Tgfa (116099176): protransforming growth factor alpha isoform X1 [K08774]
- Araf (116073820): serine/threonine-protein kinase A-Raf [K08845; EC 2.7.11.1]
- Areg (116070647): amphiregulin [K09782]
- Ereg (116104470): proepiregulin [K09784]
- Pmaip1 (116087283): phorbol-12-myristate-13-acetate-induced protein 1 [K10131]
- Bbc3 (116101682): bcl-2-binding component 3 isoform X1 [K10132]
- Ddb2 (116090466): DNA damage-binding protein 2 isoform X1 [K10140]
- Tgfb1 (116101857): transforming growth factor beta-1 proprotein [K13375]
- Tgfb2 (116068447): transforming growth factor beta-2 proprotein [K13376]
- Tgfb3 (116080097): transforming growth factor beta-3 proprotein [K13377]
- Bak1 (116075029): bcl-2 homologous antagonist/killer [K14021]
- Bcl2l11 (116090896): bcl-2-like protein 11 isoform X1 [K16341]
- Smad3 (116073193): mothers against decapentaplegic homolog 3 [K23605]

This pathway is Colorectal cancer - Mastomys coucha (southern multimammate mouse).
KEGG pathway mcoc05210
Class: Human Diseases > Cancer: specific types
